# Solute transport > carrier-mediated transport > DMT superfamily > solute transporter (NIPA)

Organism: Aquilegia oxysepala
Source: MapMan bin assignment (PLAZA 5.0)

Genes assigned to this bin (8):
Aqoxy271s005 Aqoxy271s006 Aqoxy2G00324 Aqoxy2G04006 Aqoxy5G02605 Aqoxy5G03000 Aqoxy6G00121 Aqoxy7G04033

Identifier: 24.2.1.4
Parent bin: Solute transport > carrier-mediated transport > DMT superfamily
